Glutamate metabolism in Streptomyces niveus SCSIO 3406
Subsystem of EMBL GEMs Streptomyces niveus SCSIO 3406, a genome-scale metabolic model of Streptomyces niveus SCSIO 3406. It holds 4 reactions and 7 genes.
The model file names no subsystems; reactions are grouped by the subsystem or pathway that their identifiers have in BiGG, VMH, KEGG or MetaCyc, so a group may be only a fragment of its pathway.

1. Glutaminase (GLUN), EC 6.3.5.5
   L-Glutamine + H2O -> L-Glutamate + Ammonium  (cytosol)
   Genes: WP_078073512.1 or WP_078073918.1

2. Glutamate Decarboxylase (GLUDC), EC 4.1.1.15
   L-Glutamate + H+ -> 4-Aminobutanoate + CO2  (cytosol)
   Genes: WP_078075792.1

3. Glutamate dehydrogenase  NAD (GLUDxi), EC 1.4.1.4
   L-Glutamate + H2O + NAD+ -> 2-Oxoglutarate + H+ + NADH + Ammonium  (cytosol)
   Genes: WP_078074107.1 or WP_078077055.1

4. Glutamate synthase (NADPH) (GLUSy), EC 1.4.1.13
   2-Oxoglutarate + L-Glutamine + H+ + NADPH -> 2 L-Glutamate + NADP+  (cytosol)
   Genes: WP_078077844.1 and WP_078077845.1

Genes: WP_078075792.1, WP_078074107.1, WP_078077055.1, WP_078073512.1, WP_078073918.1, WP_078077844.1, WP_078077845.1